A KEGG organism pathway
Organism: Leishmania braziliensis (Eukaryotes > Protists > Euglenozoa > Kinetoplasts)
Projected from a reference pathway through KEGG orthologs, so not all of it need apply to this organism.

[Reaction sequence 1]
Step 1: UDP-glucose <=> UDP-alpha-D-galactose (R00291, EC 5.1.3.2). Catalysed by UDP-glucose 4-epimerase: LBRM_33_2590.
Step 2: UDP-alpha-D-galactose <=> UDP-alpha-D-galactofuranose (R00505, EC 5.4.99.9). Catalysed by UDP-galactopyranose mutase: GLF (LBRM_18_0220).

[Reaction sequence 2 (genes listed for only part of it)]
Step 1: D-Galactose <=> alpha-D-Galactose (R10619, EC 5.1.3.3). Catalysed by aldose 1-epimerase: LBRM_23_0460, LBRM_34_0970.
Step 2: alpha-D-Galactose => alpha-D-Galactose 1-phosphate. ATP + alpha-D-Galactose <=> ADP + alpha-D-Galactose 1-phosphate (R01092, EC 2.7.1.6). Catalysed by galactokinase: LBRM_34_2640.
Step 3: alpha-D-Galactose 1-phosphate + UDP-glucose <=> UDP-alpha-D-galactose + D-Glucose 1-phosphate. Reaction R00955. No gene is listed for this step.
Step 4: UDP-alpha-D-galactose <=> UDP-glucose. Reaction R00291 (LBRM_33_2590), as in step 1 of reaction sequence 1.

[Further reactions]
* D-Tagatose 6-phosphate <=> D-Tagatose 1,6-bisphosphate. D-Tagatose 6-phosphate + ATP <=> D-Tagatose 1,6-bisphosphate + ADP (R03236, EC 2.7.1.11). Catalysed by 6-phosphofructokinase 1: LBRM_29_2480.
* D-Tagatose 6-phosphate <=> D-Tagatose 1,6-bisphosphate. CTP + D-Tagatose 6-phosphate <=> CDP + D-Tagatose 1,6-bisphosphate (R03237, EC 2.7.1.11). Catalysed by 6-phosphofructokinase 1: LBRM_29_2480.
* D-Tagatose 6-phosphate <=> D-Tagatose 1,6-bisphosphate. UTP + D-Tagatose 6-phosphate <=> UDP + D-Tagatose 1,6-bisphosphate (R03238, EC 2.7.1.11). Catalysed by 6-phosphofructokinase 1: LBRM_29_2480.
* D-Tagatose 6-phosphate <=> D-Tagatose 1,6-bisphosphate. ITP + D-Tagatose 6-phosphate <=> IDP + D-Tagatose 1,6-bisphosphate (R03239, EC 2.7.1.11). Catalysed by 6-phosphofructokinase 1: LBRM_29_2480.
* alpha-D-Galactose 1-phosphate <=> UDP-alpha-D-galactose. UTP + alpha-D-Galactose 1-phosphate <=> Diphosphate + UDP-alpha-D-galactose (R00502, EC 2.7.7.64). Catalysed by UDP-sugar pyrophosphorylase: USP (LBRM_17_1270).
* alpha-D-Glucose <=> alpha-D-Glucose 6-phosphate. ATP + alpha-D-Glucose <=> ADP + alpha-D-Glucose 6-phosphate (R01786, EC 2.7.1.1, 2.7.1.2). Catalysed by hexokinase: LBRM_21_0310; glucokinase: LBRM_35_2550.
* Sucrose => D-Glucose + D-Fructose. Sucrose + H2O <=> D-Fructose + D-Glucose (R00801, EC 3.2.1.26). Catalysed by beta-fructofuranosidase: LBRM_23_0980, LBRM_23_0990, LBRM_27_2550.
* Raffinose => Melibiose. Raffinose + H2O <=> Melibiose + D-Fructose (R02410, EC 3.2.1.26). Catalysed by beta-fructofuranosidase: LBRM_23_0980, LBRM_23_0990, LBRM_27_2550.
* Stachyose => D-Gal alpha 1->6D-Gal alpha 1->6D-Glucose. Stachyose + H2O <=> D-Gal alpha 1->6D-Gal alpha 1->6D-Glucose + D-Fructose (R03635, EC 3.2.1.26). Catalysed by beta-fructofuranosidase: LBRM_23_0980, LBRM_23_0990, LBRM_27_2550.
* D-Glucose 1-phosphate <=> UDP-glucose. UTP + D-Glucose 1-phosphate <=> Diphosphate + UDP-glucose (R00289, EC 2.7.7.64, 2.7.7.9). Catalysed by UTP--glucose-1-phosphate uridylyltransferase: LBRM_18_1050; UDP-sugar pyrophosphorylase: USP.
* D-Glucose 1-phosphate <=> alpha-D-Glucose 6-phosphate (R00959, EC 5.4.2.2). Catalysed by phosphoglucomutase: LBRM_20_3380, LBRM_21_0700.

[Compounds on the reference map, across all species]
UDP-glucose; D-Glucose; UDP-alpha-D-galactose; D-Fructose 6-phosphate; Sucrose; D-Fructose; D-Glucose 1-phosphate; Glycerone phosphate; Glycerol; D-Glyceraldehyde 3-phosphate; D-Galactose; myo-Inositol; D-Mannose; Lactose; alpha-D-Glucose; alpha-D-Galactose 1-phosphate; Raffinose; D-Glyceraldehyde; alpha-D-Glucose 6-phosphate; D-Sorbitol; D-Tagatose; D-Galactonate; alpha-D-Galactose; D-Tagatose 6-phosphate; D-Galactose 6-phosphate; N-Acetyl-D-galactosamine; 2-Dehydro-3-deoxy-D-galactonate; alpha-D-Galactosyl-(1->3)-1D-myo-inositol; 2-Dehydro-3-deoxy-6-phospho-D-galactonate; Stachyose; Galactitol; D-Galactosamine; D-Galactono-1,5-lactone; D-Galactono-1,4-lactone; UDP-alpha-D-galactofuranose; D-Tagatose 1,6-bisphosphate; Lactose 6'-phosphate; Melibiitol; Epimelibiose; 3-beta-D-Galactosyl-sn-glycerol; Melibiose; D-Gal alpha 1->6D-Gal alpha 1->6D-Glucose; Galactan; Galactitol 1-phosphate; N-Acetyl-D-galactosamine 6-phosphate; D-Galactosamine 6-phosphate

The pathway described above: Galactose metabolism - Leishmania braziliensis
KEGG pathway lbz00052
Class: Metabolism > Carbohydrate metabolism

[Modules complete in this genome]
* UDP-Galf biosynthesis, UDP-Glc => UDP-Galf (M01004)

[Related pathways]
* Glycolysis / Gluconeogenesis; Pentose phosphate pathway; Pentose and glucuronate interconversions; Fructose and mannose metabolism; Amino sugar and nucleotide sugar metabolism
